Tetrahydrofolate interconversion in Pedobacter changchengzhani

Class: One-carbon metabolism. Proteins placed by automatic annotation (unreviewed entries).

Member: glycine hydroxymethyltransferase (EC 2.1.2.1). Genes: glyA (EZJ43_01155, A0A4R5MPI9)
  (6R)-5,10-methylene-5,6,7,8-tetrahydrofolate + glycine + H2O = (6S)-5,6,7,8-tetrahydrofolate + L-serine [RHEA:15481]
Member: methylenetetrahydrofolate reductase (NADH) (EC 1.5.1.54); methylenetetrahydrofolate reductase [NAD(P)H] (EC 1.5.1.20). Genes: metF (EZJ43_13865, A0A4R5MIK2)
  (6S)-5-methyl-5,6,7,8-tetrahydrofolate + NAD(+) = (6R)-5,10-methylene-5,6,7,8-tetrahydrofolate + NADH + H(+) [RHEA:19821]
Member: methylenetetrahydrofolate dehydrogenase (NADP(+)) (EC 1.5.1.5); methenyltetrahydrofolate cyclohydrolase (EC 3.5.4.9). Genes: folD (EZJ43_10620, A0A4R5MKD3)
  (6R)-5,10-methylene-5,6,7,8-tetrahydrofolate + NADP(+) = (6R)-5,10-methenyltetrahydrofolate + NADPH [RHEA:22812]
  (6R)-5,10-methenyltetrahydrofolate + H2O = (6R)-10-formyltetrahydrofolate + H(+) [RHEA:23700]
